Sesquiterpenoid and triterpenoid biosynthesis - Amborella trichopoda
KEGG pathway atr00909
Organism: Amborella trichopoda (Eukaryotes > Plants > Basal angiosperms > Amborella family)
Derived from the reference map by orthology, which does not show that the pathway is active here.
Class: Metabolism > Metabolism of terpenoids and polyketides

Sesquiterpenoids (C15 terpenoids) are a group of terpenoids consisting of three isoprene units. They are derive from farnesyl diphosphate (FPP) and can be cyclized to produce various skeletal structures. Sesquiterpenoid biosynthesis begins with the loss of diphosphate from FPP under the action of sesquiterpene synthesis enzymes, generating an allylic cation that is highly susceptible to intramolecular attacks. Cyclization of the farnesyl cation may take place onto either of the remaining double bonds with the result that 6-, 10-, or 11-membered rings may be formed. Many sesquiterpenoids have been isolated from plants, fungi, marine organisms, and Streptomyces species. This map shows a few examples of acyclic and cyclic sesquiterpenoids.

Reactions
* trans,trans-Farnesyl diphosphate => Presqualene diphosphate. 2 trans,trans-Farnesyl diphosphate <=> Diphosphate + Presqualene diphosphate (R00702, EC 2.5.1.21). Catalysed by farnesyl-diphosphate farnesyltransferase: 18431444.
* Presqualene diphosphate => Squalene. Presqualene diphosphate + NADPH + H+ <=> Diphosphate + Squalene + NADP+ (R02872, EC 2.5.1.21). Catalysed by farnesyl-diphosphate farnesyltransferase: 18431444.
* Squalene => (S)-2,3-Epoxysqualene. Squalene + Oxygen + [Reduced NADPH---hemoprotein reductase] <=> (S)-2,3-Epoxysqualene + [Oxidized NADPH---hemoprotein reductase] + H2O (R02874, EC 1.14.14.17). Catalysed by squalene monooxygenase: 18446877.
* trans,trans-Farnesyl diphosphate => (-)-Germacrene D. trans,trans-Farnesyl diphosphate <=> (-)-Germacrene D + Diphosphate (R07648, EC 4.2.3.75). Catalysed by (-)-germacrene D synthase: 18448295.
* trans,trans-Farnesyl diphosphate => Nerolidol. trans,trans-Farnesyl diphosphate + H2O <=> Nerolidol + Diphosphate (R08374, EC 4.2.3.48). Catalysed by (3S,6E)-nerolidol synthase: 18431529, 18440985, 18440990.
* (2E,6E)-Farnesol => 2-trans,6-trans-Farnesal. (2E,6E)-Farnesol + NAD+ <=> 2-trans,6-trans-Farnesal + NADH + H+ (R10412, EC 1.1.1.354). Catalysed by NAD+-dependent farnesol dehydrogenase: FLDH (18425069).
